Pyridoxal 5'-phosphate salvage in Brumimicrobium oceani

Class: Cofactor metabolism. Proteins placed by automatic annotation (unreviewed entries).

Sub-pathway: pyridoxal 5'-phosphate from pyridoxine 5'-phosphate
Step 1 of 1: pyridoxal 5'-phosphate synthase (EC 1.4.3.5). Genes: pdxH (DIT68_14020, A0A2U2X358)
  pyridoxine 5'-phosphate + O2 = pyridoxal 5'-phosphate + H2O2 [RHEA:15149]
  pyridoxamine 5'-phosphate + O2 + H2O = pyridoxal 5'-phosphate + H2O2 + NH4(+) [RHEA:15817]
